Pentose phosphate pathway - Parabacteroides faecis
KEGG pathway pfai00030
Organism: Parabacteroides faecis (Prokaryotes > Bacteria > Bacteroidota > Parabacteroides)
The steps and any description are KEGG's general ones. This genome's genes are matched to them by orthology.
Class: Metabolism > Carbohydrate metabolism

The pentose phosphate pathway is a process of glucose turnover that produces NADPH as reducing equivalents and pentoses as essential parts of nucleotides. There are two different phases in the pathway. One is irreversible oxidative phase in which glucose-6P is converted to ribulose-5P by oxidative decarboxylation, and NADPH is generated. The other is reversible non-oxidative phase in which phosphorylated sugars are interconverted to generate xylulose-5P, ribulose-5P, and ribose-5P. Phosphoribosyl pyrophosphate (PRPP) formed from ribose-5P is an activated compound used in the biosynthesis of histidine and purine/pyrimidine nucleotides. This pathway map also shows the Entner-Doudoroff pathway where 6-P-gluconate is dehydrated and then cleaved into pyruvate and glyceraldehyde-3P.

Pentose phosphate pathway (Pentose phosphate cycle) (module M00004, complete in this genome)
(1) beta-D-Glucose 6-phosphate => D-Glucono-1,5-lactone 6-phosphate. beta-D-Glucose 6-phosphate + NADP+ <=> D-Glucono-1,5-lactone 6-phosphate + NADPH + H+ (R02736, EC 1.1.1.363, 1.1.1.49). Catalysed by glucose-6-phosphate 1-dehydrogenase: zwf (NXY11_07715). Alternatively: beta-D-Glucose 6-phosphate + NAD+ <=> D-Glucono-1,5-lactone 6-phosphate + NADH + H+ (R10907, EC 1.1.1.363). Catalysed by glucose-6-phosphate 1-dehydrogenase: zwf.
(2) D-Glucono-1,5-lactone 6-phosphate => 6-Phospho-D-gluconate. D-Glucono-1,5-lactone 6-phosphate + H2O <=> 6-Phospho-D-gluconate (R02035, EC 3.1.1.31). Catalysed by 6-phosphogluconolactonase: pgl (NXY11_07710).
(3) 6-Phospho-D-gluconate => D-Ribulose 5-phosphate. 6-Phospho-D-gluconate + NADP+ <=> D-Ribulose 5-phosphate + CO2 + NADPH + H+ (R01528, EC 1.1.1.44). Catalysed by 6-phosphogluconate dehydrogenase: gnd (NXY11_07720). Alternatively: 6-Phospho-D-gluconate + NAD+ <=> D-Ribulose 5-phosphate + CO2 + NADH + H+ (R10221, EC 1.1.1.343). Catalysed by 6-phosphogluconate dehydrogenase: gnd.
(4) D-Ribulose 5-phosphate <=> D-Xylulose 5-phosphate (R01529, EC 5.1.3.1). Catalysed by ribulose-phosphate 3-epimerase: rpe (NXY11_03120).
(5) From the product of step 3: D-Ribulose 5-phosphate <=> D-Ribose 5-phosphate. D-Ribose 5-phosphate <=> D-Ribulose 5-phosphate (R01056, EC 5.3.1.6). Catalysed by ribose 5-phosphate isomerase A: rpiA (NXY11_00580); ribose 5-phosphate isomerase B: rpiB (NXY11_11435).
(6) D-Ribose 5-phosphate + D-Xylulose 5-phosphate <=> Sedoheptulose 7-phosphate + D-Glyceraldehyde 3-phosphate. Sedoheptulose 7-phosphate + D-Glyceraldehyde 3-phosphate <=> D-Ribose 5-phosphate + D-Xylulose 5-phosphate (R01641, EC 2.2.1.1). Catalysed by transketolase: NXY11_11430.
(7) Sedoheptulose 7-phosphate + D-Glyceraldehyde 3-phosphate <=> D-Erythrose 4-phosphate + D-Fructose 6-phosphate (R08575, EC 2.2.1.2). Catalysed by transaldolase: fsa (NXY11_18165).
(8) D-Erythrose 4-phosphate + D-Xylulose 5-phosphate <=> D-Fructose 6-phosphate + D-Glyceraldehyde 3-phosphate. D-Fructose 6-phosphate + D-Glyceraldehyde 3-phosphate <=> D-Erythrose 4-phosphate + D-Xylulose 5-phosphate (R01067, EC 2.2.1.1). Catalysed by transketolase: NXY11_11430.
(9) D-Fructose 6-phosphate <=> alpha-D-Glucose 6-phosphate. alpha-D-Glucose 6-phosphate <=> D-Fructose 6-phosphate (R13199, EC 5.3.1.9). Catalysed by glucose-6-phosphate isomerase: NXY11_02520; glucose-6-phosphate isomerase, archaeal: NXY11_02430, NXY11_02420.
(10) alpha-D-Glucose 6-phosphate <=> beta-D-Glucose 6-phosphate (R02739, EC 5.3.1.9). Catalysed by glucose-6-phosphate isomerase: NXY11_02520; glucose-6-phosphate isomerase, archaeal: NXY11_02430, NXY11_02420.

Formaldehyde assimilation, ribulose monophosphate pathway (module M00345, partly present)
(1) D-Ribulose 5-phosphate + Formaldehyde <=> D-arabino-Hex-3-ulose 6-phosphate. Reaction R05338. No gene is listed for this step.
(2) D-arabino-Hex-3-ulose 6-phosphate <=> D-Fructose 6-phosphate. Reaction R05339. No gene is listed for this step.
(3) D-Fructose 6-phosphate => D-Fructose 1,6-bisphosphate. ATP + D-Fructose 6-phosphate <=> ADP + D-Fructose 1,6-bisphosphate (R00756, EC 2.7.1.11). Catalysed by 6-phosphofructokinase 1: pfkA (NXY11_16570); ATP-dependent phosphofructokinase / diphosphate-dependent phosphofructokinase: NXY11_20300.
(4) D-Fructose 1,6-bisphosphate <=> D-Glyceraldehyde 3-phosphate. D-Fructose 1,6-bisphosphate <=> Glycerone phosphate + D-Glyceraldehyde 3-phosphate (R01068, EC 4.1.2.13). Catalysed by fructose-bisphosphate aldolase, class II: NXY11_14395; fructose-bisphosphate aldolase, class I: NXY11_13000.

Further reactions
  2-Dehydro-3-deoxy-6-phospho-D-gluconate <=> D-Glyceraldehyde 3-phosphate + Pyruvate (R05605, EC 4.1.2.14). Catalysed by 2-dehydro-3-deoxyphosphogluconate aldolase / (4S)-4-hydroxy-2-oxoglutarate aldolase: NXY11_23230.
  D-Ribose 5-phosphate <=> 5-Phospho-alpha-D-ribose 1-diphosphate. ATP + D-Ribose 5-phosphate <=> AMP + 5-Phospho-alpha-D-ribose 1-diphosphate (R01049, EC 2.7.6.1). Catalysed by ribose-phosphate pyrophosphokinase: NXY11_16000.
  2-Dehydro-3-deoxy-D-gluconate => 2-Dehydro-3-deoxy-6-phospho-D-gluconate. ATP + 2-Dehydro-3-deoxy-D-gluconate <=> ADP + 2-Dehydro-3-deoxy-6-phospho-D-gluconate (R01541, EC 2.7.1.45). Catalysed by 2-dehydro-3-deoxygluconokinase: NXY11_23235.
  D-Fructose 6-phosphate <=> D-Fructose 1,6-bisphosphate. Diphosphate + D-Fructose 6-phosphate <=> Orthophosphate + D-Fructose 1,6-bisphosphate (R00764, EC 2.7.1.90). Catalysed by diphosphate-dependent phosphofructokinase: NXY11_02880; ATP-dependent phosphofructokinase / diphosphate-dependent phosphofructokinase: NXY11_20300.
  D-Fructose 1,6-bisphosphate => D-Fructose 6-phosphate. D-Fructose 1,6-bisphosphate + H2O <=> D-Fructose 6-phosphate + Orthophosphate (R00762, EC 3.1.3.11). Catalysed by fructose-1,6-bisphosphatase III: NXY11_16965.
  alpha-D-Glucose 6-phosphate <=> beta-D-Fructose 6-phosphate (R02740, EC 5.3.1.9). Catalysed by glucose-6-phosphate isomerase: NXY11_02520; glucose-6-phosphate isomerase, archaeal: NXY11_02430, NXY11_02420.
  D-Ribose <=> D-Ribose 5-phosphate. ATP + D-Ribose <=> ADP + D-Ribose 5-phosphate (R01051, EC 2.7.1.15). Catalysed by ribokinase: rbsK (NXY11_11275).
  alpha-D-Ribose 1-phosphate <=> D-Ribose 5-phosphate (R01057, EC 5.4.2.2). Catalysed by phosphoglucomutase: NXY11_00700.
  2-Deoxy-D-ribose 5-phosphate <=> D-Glyceraldehyde 3-phosphate. 2-Deoxy-D-ribose 5-phosphate <=> D-Glyceraldehyde 3-phosphate + Acetaldehyde (R01066, EC 4.1.2.4). Catalysed by deoxyribose-phosphate aldolase: deoC (NXY11_14625), deoC (NXY11_18840), deoC (NXY11_21115).
  Deoxyribose <=> 2-Deoxy-D-ribose 5-phosphate. 2-Deoxy-D-ribose 5-phosphate + ADP <=> Deoxyribose + ATP (R02750, EC 2.7.1.15). Catalysed by ribokinase: rbsK.

Modules complete in this genome
  Pentose phosphate pathway (Pentose phosphate cycle) (M00004)
  PRPP biosynthesis, ribose-5P => PRPP (M00005)
  Pentose phosphate pathway, oxidative phase, glucose-6P => ribulose-5P (M00006)
  Pentose phosphate pathway, non-oxidative phase, fructose-6P => ribose-5P (M00007)
  Galacturonate degradation, bacteria, galacturonate => pyruvate + glyceraldehyde-3P (M00631)
